Carbohydrate-active enzymes of one genome, by CAZy family (locus or protein name [GenBank protein]).
Glycoside Hydrolases (GH) in 18 proteins; GlycosylTransferases (GT) in 44 proteins; Carbohydrate Esterases (CE) in 3 proteins; Carbohydrate-Binding Modules (CBM) in 5 proteins

GH13
  APA32_20790 [BAI15443.1]
GH20
  APA32_04270 [BAI13820.1]
GH23
  APA32_04000 [BAI13793.1]
  APA32_23030 [BAI15657.1]
  APA32_12090 [BAI14598.1]
  APA32_22950 [BAI15649.1]
  APA32_25460 [BAI15889.1]
GH24
  APA32_19980 [BAI15362.1]
GH37
  APA32_12690 [BAI14657.1]
GH94
  APA32_13220 [BAI14710.1]
GH103
  APA32_11420 [BAI14531.1]
GH144
  APA32_24960 [BAI15840.1]
GH186
  APA32_00470 (MdoG) [BAI13446.1]
GHnc
  APA32_42740 [BAI16298.1]
GT2
  APA32_00480 (MdoH) [BAI13447.1]
  APA32_01990 [BAI13595.1]
  APA32_02460 [BAI13640.1]
  APA32_15510 [BAI14931.1]
  APA32_16880 [BAI15059.1]
  APA32_17550 [BAI15125.1]
  APA32_17560 [BAI15126.1]
  APA32_17600 [BAI15130.1]
  APA32_21220 [BAI15479.1]
  APA32_24580 [BAI15803.1]
  APA32_25940 [BAI15930.1]
GT2+GT4
  APA32_02360 [BAI13630.1]
GT2+GTnc
  APA32_24440 [BAI15790.1]
GT4
  APA32_08730 [BAI14262.1]
  APA32_17350 [BAI15105.1]
  APA32_19330 [BAI15300.1]
  APA32_19710 [BAI15337.1]
  APA32_24420 [BAI15788.1]
  APA32_25840 [BAI15920.1]
  APA32_25970 [BAI15933.1]
  APA32_41620 [BAI16186.1]
  APA32_17650 [BAI15133.1]
  APA32_19340 [BAI15301.1]
GT4+GT2
  APA32_26490 [BAI15983.1]
GT4+GT4
  APA32_26470 [BAI15981.1]
GT5
  APA32_20820 [BAI15446.1]
GT9
  APA32_19690 [BAI15335.1]
  APA32_17340 [BAI15104.1]
GT17+CBM47
  APA32_18270 [BAI15194.1]
GT19
  APA32_17390 [BAI15109.1]
GT20
  APA32_02340 [BAI13628.1]
GT21
  APA32_03950 [BAI13788.1]
GT28
  APA32_18990 [BAI15266.1]
GT30
  APA32_11670 [BAI14556.1]
GT51
  APA32_00650 [BAI13464.1]
GT84+GH189
  APA32_13210 (fragment) [BAI14709.1]
GT112
  APA32_01510 [BAI13548.1]
  APA32_04310 [BAI13824.1]
GT119
  APA32_00720 (RodA) [BAI13471.1]
  APA32_18980 (FtsW) [BAI15265.1]
GTnc
  APA32_03500 [BAI13743.1]
CE4
  APA32_12940 [BAI14682.1]
CE9
  APA32_00490 [BAI13448.1]
CE11
  APA32_19060 [BAI15273.1]
CBM47
  APA32_08870 [BAI14276.1]
CBM48+GH13
  APA32_20800 [BAI15444.1]
  APA32_20810 [BAI15445.1]
  APA32_20830 [BAI15447.1]

This is Acetobacter pasteurianus IFO 3283-32.